Organism: Halopseudomonas pachastrellae. Proteins placed by automatic annotation (unreviewed entries).

Sub-pathway: 1-deoxy-D-xylulose 5-phosphate from D-glyceraldehyde 3-phosphate and pyruvate
Step 1 of 1: 1-deoxy-D-xylulose-5-phosphate synthase (EC 2.2.1.7). Genes: dxs (BXT89_12910, A0A1S8DDD1)
  D-glyceraldehyde 3-phosphate + pyruvate + H(+) = 1-deoxy-D-xylulose 5-phosphate + CO2 [RHEA:12605]

Pathway: 1-deoxy-D-xylulose 5-phosphate biosynthesis (metabolic intermediate biosynthesis) in Halopseudomonas pachastrellae.
